# Spliceosome - Cimex lectularius (bed bug)
KEGG pathway clec03040
Organism: Cimex lectularius (bed bug) (Eukaryotes > Animals > Insects > other Insecta)
The steps and any description are KEGG's general ones. This genome's genes are matched to them by orthology.
Class: Genetic Information Processing > Transcription

After transcription, eukaryotic mRNA precursors contain protein-coding exons and noncoding introns. In the following splicing, introns are excised and exons are joined by a macromolecular complex, the spliceosome. The standard spliceosome is made up of five small nuclear ribonucleoproteins (snRNPs), U1, U2, U4, U5, and U6 snRNPs, and several spliceosome-associated proteins (SAPs). Spliceosomes are not a simple stable complex, but a dynamic family of particles that assemble on the mRNA precursor and help fold it into a conformation that allows transesterification to proceed. Various spliceosome forms (e.g. A-, B- and C-complexes) have been identified.

Genes
  112127360: U1 spliceosomal RNA [K14276]
  112128061: U1 spliceosomal RNA [K14276]
  112127445: U2 spliceosomal RNA [K14277]
  112127363: U2 spliceosomal RNA [K14277]
  112127392: U2 spliceosomal RNA [K14277]
  112128063: U4 spliceosomal RNA [K14278]
  112127084: U4 spliceosomal RNA [K14278]
  112128062: U4 spliceosomal RNA [K14278]
  112126584: U4 spliceosomal RNA [K14278]
  112127366: U5 spliceosomal RNA [K14279]
  112127391: U5 spliceosomal RNA [K14279]
  112127439: U5 spliceosomal RNA [K14279]
  112126196: U5 spliceosomal RNA [K14279]
  112127373: U6 spliceosomal RNA [K14280]
  112128414: U6 spliceosomal RNA [K14280]
  112127931: U6 spliceosomal RNA [K14280]
  112128109: U6 spliceosomal RNA [K14280]
  Prp5 (106674329): probable ATP-dependent RNA helicase DDX46 isoform X1 [K12811; EC 5.6.2.7]
  Hel25E (106668351): ATP-dependent RNA helicase WM6 isoform X1 [K12812; EC 5.6.2.7]
  l(2)37Cb (106667973): pre-mRNA-splicing factor ATP-dependent RNA helicase DHX16 [K12813; EC 5.6.2.6]
  l(1)G0007 (106666011): pre-mRNA-splicing factor ATP-dependent RNA helicase PRP16 [K12815; EC 5.6.2.6]
  106674370: pre-mRNA-processing factor 17 [K12816]
  Prp18 (106660900): pre-mRNA-splicing factor 18 [K12817]
  pea (106662517): ATP-dependent RNA helicase DHX8 [K12818; EC 5.6.2.6]
  Slu7 (106661670): pre-mRNA-splicing factor SLU7 [K12819]
  Dhx15 (106673452): putative pre-mRNA-splicing factor ATP-dependent RNA helicase PRP1 [K12820; EC 5.6.2.6]
  SmB (106665739): small nuclear ribonucleoprotein-associated protein B isoform X1 [K11086]
  SmD1 (106663414): probable small nuclear ribonucleoprotein Sm D1 [K11087]
  SmD2 (106662880): probable small nuclear ribonucleoprotein Sm D2 [K11096]
  106665430: small nuclear ribonucleoprotein Sm D3-like [K11088]
  SmE (106672967): probable small nuclear ribonucleoprotein E [K11097]
  SmF (106667413): small nuclear ribonucleoprotein F [K11098]
  SNRPG (106674183): probable small nuclear ribonucleoprotein G [K11099]
  106663135: U1 small nuclear ribonucleoprotein 70 kDa-like [K11093]
  snRNP-U1-C (106663809): U1 small nuclear ribonucleoprotein C [K11095]
  Prp40 (106660867): pre-mRNA-processing factor 40 homolog A isoform X1 [K12821]
  106668757: RNA-binding protein 25 [K12822]
  106673389: probable ATP-dependent RNA helicase DDX5 isoform X1 [K12823; EC 5.6.2.7]
  106665935: DEAD-box ATP-dependent RNA helicase 20-like isoform X1 [K12823; EC 5.6.2.7]
  106663007: ATP-dependent RNA helicase dbp2-like isoform X1 [K12823; EC 5.6.2.7]
  106672343: transcription elongation regulator 1-like isoform X1 [K12824]
  caz (106664263): RNA-binding protein cabeza isoform X1 [K13098]
  U2A (106670769): U2 small nuclear ribonucleoprotein A' [K11092]
  snf (106665994): U1 small nuclear ribonucleoprotein A [K11094]
  Sf3a1 (106668364): splicing factor 3A subunit 1 [K12825]
  Sf3a2 (106673767): putative metallocarboxypeptidase ECM14 [K12826]
  noi (106665434): splicing factor 3A subunit 3 [K12827]
  Sf3b1 (106667738): splicing factor 3B subunit 1 isoform X1 [K12828]
  Sf3b2 (106660769): splicing factor 3B subunit 2 [K12829]
  Sf3b3 (106662946): splicing factor 3B subunit 3 isoform X1 [K12830]
  Spx (106672926): splicing factor 3B subunit 4 isoform X1 [K12831]
  Sf3b5 (106670069): probable splicing factor 3B subunit 5 [K12832]
  Sf3b6 (106673355): splicing factor 3B subunit 6-like protein [K12833]
  Phf5a (106674170): PHD finger-like domain-containing protein 5A [K12834]
  106662631: ATP-dependent RNA helicase DDX42 [K12835; EC 5.6.2.7]
  U2af38 (106672466): splicing factor U2af 38 kDa subunit [K12836]
  U2af50 (106661915): splicing factor U2AF 50 kDa subunit isoform X1 [K12837]
  hfp (106669819): poly(U)-binding-splicing factor half pint isoform X1 [K12838]
  Spf30 (106665146): survival of motor neuron-related-splicing factor 30 [K12839]
  Spf45 (106670506): splicing factor 45 [K12840]
  scaf6 (106673263): calcium homeostasis endoplasmic reticulum protein isoform X1 [K12841]
  106673352: U2 snRNP-associated SURP motif-containing protein [K12842]
  106668220: U6 snRNA-associated Sm-like protein LSm2 [K12621]
  LSm3 (106670408): U6 snRNA-associated Sm-like protein LSm3 [K12622]
  106668703: U6 snRNA-associated Sm-like protein LSm4 [K12623]
  106665121: U6 snRNA-associated Sm-like protein LSm5 [K12624]
  106670932: U6 snRNA-associated Sm-like protein LSm6 [K12625]
  LSm7 (106665093): U6 snRNA-associated Sm-like protein LSm7 [K12626]
  106669617: pro-neuropeptide Y-like [K12626]
  106664107: U6 snRNA-associated Sm-like protein LSm8 [K12627]
  Prp3 (106666126): U4/U6 small nuclear ribonucleoprotein Prp3 [K12843]
  U4-U6-60K (106666179): U4/U6 small nuclear ribonucleoprotein Prp4 [K12662]
  106662503: peptidyl-prolyl cis-trans isomerase H [K09567; EC 5.2.1.8]
  Prp31 (106669453): U4/U6 small nuclear ribonucleoprotein Prp31 [K12844]
  hoip (106663036): NHP2-like protein 1 homolog [K12845]
  ytr (106670959): U4/U6.U5 small nuclear ribonucleoprotein 27 kDa protein [K12846]
  Usp39 (106665063): U4/U6.U5 tri-snRNP-associated protein 2 isoform X1 [K12847]
  106670238: U4/U6.U5 tri-snRNP-associated protein 1 [K11984]
  106667415: zinc finger matrin-type protein 2 [K12848]
  Prp38 (106672850): pre-mRNA-splicing factor 38A [K12849]
  106667565: pre-mRNA-splicing factor 38B isoform X1 [K12850]
  106669238: 116 kDa U5 small nuclear ribonucleoprotein component [K12852]
  l(3)72Ab (106665663): putative U5 small nuclear ribonucleoprotein 200 kDa helicase [K12854; EC 5.6.2.6]
  Prp6 (106664693): pre-mRNA-processing factor 6 [K12855]
  Prp8 (106661353): pre-mRNA-processing-splicing factor 8 [K12856]
  106668400: U5 small nuclear ribonucleoprotein 40 kDa protein-like [K12857]
  106660897: probable ATP-dependent RNA helicase DDX23 [K12858; EC 5.6.2.7]
  Dim1 (106671936): thioredoxin-like protein 4A [K12859]
  Prp19 (106661603): pre-mRNA-processing factor 19 [K10599; EC 2.3.2.27]
  Cdc5 (106669493): cell division cycle 5-like protein [K12860]
  BCAS2 (106666233): pre-mRNA-splicing factor SPF27 [K12861]
  Tango4 (106662835): pleiotropic regulator 1 [K12862]
  c12.1 (106672577): protein CWC15 homolog B isoform X1 [K12863]
  106663619: beta-catenin-like protein 1 isoform X1 [K12864]
  106670574: heat shock protein 68-like [K03283]
  106670578: major heat shock 70 kDa protein Ab-like [K03283]
  106671900: heat shock 70 kDa protein cognate 4-like [K03283]
  106666200: heat shock protein 68-like [K03283]
  106660779: heat shock 70 kDa protein cognate 2-like [K03283]
  106661049: major heat shock 70 kDa protein Ba-like [K03283]
  Hsc70-4 (106664202): heat shock 70 kDa protein cognate 4 isoform X1 [K03283]
  PQBP1 (106661837): polyglutamine-binding protein 1 [K12865]
  106663251: WW domain-binding protein 11 [K12866]
  Bx42 (106672828): SNW domain-containing protein 1 [K06063]
  fand (106670622): pre-mRNA-splicing factor SYF1 [K12867]
  106667481: pre-mRNA-splicing factor syf2 [K12868]
  crn (106667645): protein crooked neck [K12869]
  106670784: pre-mRNA-splicing factor ISY1 homolog [K12870]
  Cypl (106662380): peptidyl-prolyl cis-trans isomerase-like 1 [K12733; EC 5.2.1.8]
  cyp33 (106663132): peptidyl-prolyl cis-trans isomerase E [K09564; EC 5.2.1.8]
  106669917: coiled-coil domain-containing protein 12 [K12871]
  106665134: pre-mRNA-splicing factor RBM22 isoform X1 [K12872]
  l(1)10Bb (106664145): protein BUD31 homolog [K12873]
  106668172: intron-binding protein aquarius [K12874]
  Acn (106668805): apoptotic chromatin condensation inducer in the nucleus isoform X1 [K12875]
  106668357: eukaryotic initiation factor 4A-III [K13025; EC 5.6.2.7]
  tsu (106668660): RNA-binding protein 8A [K12876]
  mago (106664793): protein mago nashi [K12877]
  Hpr1 (106671985): THO complex subunit 1 [K12878]
  tho2 (106673029): THO complex subunit 2 [K12879]
  tex (106670967): THO complex subunit 3 [K12880]
  Ref1 (106674272): THO complex subunit 4 [K12881]
  Cbp80 (106667715): nuclear cap-binding protein subunit 1 [K12882]
  Cbp20 (106669405): nuclear cap-binding protein subunit 2 isoform X1 [K12883]
  106661537: heterogeneous nuclear ribonucleoprotein A1, A2/B1 homolog isoform X1 [K12741]
  106661934: heterogeneous nuclear ribonucleoprotein A1-like [K12741]
  106672871: heterogeneous nuclear ribonucleoprotein K-like [K12886]
  106669977: serine/arginine-rich splicing factor 1B-like isoform X1 [K12890]
  SC35 (106666196): serine/arginine-rich splicing factor 2 isoform X4 [K12891]
  Rbp1 (106661227): RNA-binding protein 1 isoform X1 [K12892]
  B52 (106667508): serine-arginine protein 55 isoform X1 [K12893]
  106672625: serine/arginine-rich splicing factor 7-like isoform X1 [K12896]
  106665570: serine/arginine-rich splicing factor 7-like isoform X1 [K12896]
  106668428: transformer-2 protein homolog beta-like isoform X1 [K12897]
